Pathway: Phenylalanine, tyrosine and tryptophan biosynthesis - Deferribacter desulfuricans
KEGG pathway ddf00400
Organism: Deferribacter desulfuricans (Prokaryotes > Bacteria > Deferribacterota > Deferribacter)
Derived from the reference map by orthology, which does not show that the pathway is active here.
Class: Metabolism > Amino acid metabolism

Tryptophan biosynthesis, chorismate => tryptophan (module M00023, complete in this genome):
1) Chorismate => Anthranilate. Chorismate + Ammonia <=> Anthranilate + Pyruvate + H2O (R00985, EC 4.1.3.27). Catalysed by anthranilate synthase component I: trpE (DEFDS_0438); anthranilate synthase component II: trpG (DEFDS_0439). Alternatively: Chorismate + L-Glutamine <=> Anthranilate + Pyruvate + L-Glutamate (R00986, EC 4.1.3.27). Catalysed by anthranilate synthase component I: trpE; anthranilate synthase component II: trpG.
2) Anthranilate <=> N-(5-Phospho-D-ribosyl)anthranilate. N-(5-Phospho-D-ribosyl)anthranilate + Diphosphate <=> Anthranilate + 5-Phospho-alpha-D-ribose 1-diphosphate (R01073, EC 2.4.2.18). Catalysed by anthranilate phosphoribosyltransferase: trpD (DEFDS_0440).
3) N-(5-Phospho-D-ribosyl)anthranilate <=> 1-(2-Carboxyphenylamino)-1-deoxy-D-ribulose 5-phosphate (R03509, EC 5.3.1.24). Catalysed by phosphoribosylanthranilate isomerase: trpF (DEFDS_0442).
4) 1-(2-Carboxyphenylamino)-1-deoxy-D-ribulose 5-phosphate <=> Indoleglycerol phosphate. 1-(2-Carboxyphenylamino)-1-deoxy-D-ribulose 5-phosphate <=> Indoleglycerol phosphate + CO2 + H2O (R03508, EC 4.1.1.48). Catalysed by indole-3-glycerol phosphate synthase: trpC (DEFDS_0441).
5) Indoleglycerol phosphate <=> L-Tryptophan. L-Serine + Indoleglycerol phosphate <=> L-Tryptophan + D-Glyceraldehyde 3-phosphate + H2O (R02722, EC 4.2.1.20). Catalysed by tryptophan synthase alpha chain: trpA (DEFDS_0444); tryptophan synthase beta chain: trpB (DEFDS_0443); tryptophan synthase beta chain: DEFDS_1396.

Shikimate pathway, phosphoenolpyruvate + erythrose-4P => chorismate (module M00022, partly present):
1) Phosphoenolpyruvate + D-Erythrose 4-phosphate => 2-Dehydro-3-deoxy-D-arabino-heptonate 7-phosphate. Phosphoenolpyruvate + D-Erythrose 4-phosphate + H2O <=> 2-Dehydro-3-deoxy-D-arabino-heptonate 7-phosphate + Orthophosphate (R01826, EC 2.5.1.54). Catalysed by 3-deoxy-7-phosphoheptulonate synthase: DEFDS_2100, DEFDS_0830.
2) 2-Dehydro-3-deoxy-D-arabino-heptonate 7-phosphate => 3-Dehydroquinate. 2-Dehydro-3-deoxy-D-arabino-heptonate 7-phosphate <=> 3-Dehydroquinate + Orthophosphate (R03083, EC 4.2.3.4). Catalysed by 3-dehydroquinate synthase: aroB (DEFDS_0450).
3) 3-Dehydroquinate <=> 3-Dehydroshikimate. 3-Dehydroquinate <=> 3-Dehydroshikimate + H2O (R03084, EC 4.2.1.10). Catalysed by 3-dehydroquinate dehydratase II: aroQ (DEFDS_0453).
4) 3-Dehydroshikimate <=> Shikimate. Reaction R02413. No gene is listed for this step.
5) Shikimate => Shikimate 3-phosphate. ATP + Shikimate <=> ADP + Shikimate 3-phosphate (R02412, EC 2.7.1.71). Catalysed by shikimate kinase: DEFDS_0449.
6) Shikimate 3-phosphate <=> 5-O-(1-Carboxyvinyl)-3-phosphoshikimate. Phosphoenolpyruvate + Shikimate 3-phosphate <=> Orthophosphate + 5-O-(1-Carboxyvinyl)-3-phosphoshikimate (R03460, EC 2.5.1.19). Catalysed by 3-phosphoshikimate 1-carboxyvinyltransferase: DEFDS_2098.
7) 5-O-(1-Carboxyvinyl)-3-phosphoshikimate => Chorismate. 5-O-(1-Carboxyvinyl)-3-phosphoshikimate <=> Chorismate + Orthophosphate (R01714, EC 4.2.3.5). Catalysed by chorismate synthase: aroC (DEFDS_0612).

Tyrosine biosynthesis, chorismate => HPP => tyrosine (module M00025, partly present):
1) Chorismate <=> Prephenate (R01715, EC 5.4.99.5). Catalysed by chorismate mutase / prephenate dehydratase: pheA (DEFDS_2102).
2) Prephenate <=> 3-(4-Hydroxyphenyl)pyruvate. Prephenate + NAD+ <=> 3-(4-Hydroxyphenyl)pyruvate + CO2 + NADH + H+ (R01728, EC 1.3.1.12). Catalysed by prephenate dehydrogenase: tyrA (DEFDS_2099).
3) 3-(4-Hydroxyphenyl)pyruvate <=> L-Tyrosine. L-Tyrosine + 2-Oxoglutarate <=> 3-(4-Hydroxyphenyl)pyruvate + L-Glutamate (R00734, EC 2.6.1.9). Catalysed by histidinol-phosphate aminotransferase: hisC (DEFDS_2101).

Further reactions:
* Prephenate => Phenylpyruvate. Prephenate <=> Phenylpyruvate + H2O + CO2 (R01373, EC 4.2.1.51). Catalysed by chorismate mutase / prephenate dehydratase: pheA.
* Phenylpyruvate <=> L-Phenylalanine. L-Phenylalanine + 2-Oxoglutarate <=> Phenylpyruvate + L-Glutamate (R00694, EC 2.6.1.9). Catalysed by histidinol-phosphate aminotransferase: hisC.
* L-Arogenate => L-Phenylalanine. L-Arogenate <=> L-Phenylalanine + H2O + CO2 (R00691, EC 4.2.1.51). Catalysed by chorismate mutase / prephenate dehydratase: pheA.
* Indoleglycerol phosphate <=> Indole. Indoleglycerol phosphate <=> Indole + D-Glyceraldehyde 3-phosphate (R02340, EC 4.2.1.20). Catalysed by tryptophan synthase alpha chain: trpA; tryptophan synthase beta chain: trpB; tryptophan synthase beta chain: DEFDS_1396.
* Indole => L-Tryptophan. L-Serine + Indole <=> L-Tryptophan + H2O (R00674, EC 4.2.1.20). Catalysed by tryptophan synthase alpha chain: trpA; tryptophan synthase beta chain: trpB; tryptophan synthase beta chain: DEFDS_1396.

Modules complete in this genome:
* Tryptophan biosynthesis, chorismate => tryptophan (M00023)
